A KEGG organism pathway
Organism: Alligator mississippiensis (American alligator) (Eukaryotes > Animals > Reptiles > Crocodylia)
The steps and any description are KEGG's general ones. This genome's genes are matched to them by orthology.

## Interactions and regulation (reference wiring, genes placed by orthology)
Key: -> activation, -| inhibition, => induced expression, =| repressed expression, --- binding, -+- dissociation, ..> indirect effect, -/- lost interaction, ... state change.
CDH1/102576711 [CDH1] -> CTNNB1
CTNNB1 is linked to CTNNA2/CTNNA1/CTNNA3 and ARHGAP10 (relation type not given)
ARHGAP10 -> ACTG1 group (ACTG1, ACTB, ACTBL2, 102561800 [ACTB_G1], 102568338 [ACTB_G1])
CBL ubiquitinates MET
MET phosphorylates GAB1
GAB1 -> PIK3R2 group (PIK3R2, PIK3R1, PIK3R3, PIK3CD, PIK3CB, PIK3CA); CRKL/CRK
PIK3R2 group -> CDC42
CDC42 -> WASL
WASL -> ACTR2 group (ACTR2, ACTR3B, ACTR3, ARPC5L, ARPC5, ARPC3, ARPC1B, ARPC1A, ARPC2)
ACTR2 group -> ACTG1 group
CRKL/CRK -> DOCK1
DOCK1 -> RAC1
RAC1 -> WASF1/WASF2
WASF1/WASF2 -> ACTR2 group
SRC -> GOLGB1/CTTN; PTK2
GOLGB1/CTTN -> DNM3/DNM1/DNM2
PTK2 -> BCAR1
BCAR1 phosphorylates PXN
PXN -> ACTG1 group
FN1 -> ITGA5/ITGB1
ITGA5/ITGB1 -> ILK
ILK phosphorylates PXN
ARHGEF26 -> RHOG/102569367 [RHOG]
RHOG/102569367 [RHOG] -> ELMO1/ELMO2/ELMO3
ELMO1/ELMO2/ELMO3 -> DOCK1
RHOA/102560127 [RHOA] -> ACTG1 group
VCL -> ACTG1 group

## Genes
PIK3CD (102564312): phosphatidylinositol-4,5-bisphosphate 3-kinase catalytic subunit delta [K00922; EC 2.7.1.153]
PIK3CB (102571877): phosphatidylinositol-4,5-bisphosphate 3-kinase catalytic subunit beta [K00922; EC 2.7.1.153]
PIK3CA (106737094): phosphatidylinositol-4,5-bisphosphate 3-kinase catalytic subunit alpha [K00922; EC 2.7.1.153]
DNM3 (102557986): dynamin 3 [K01528; EC 3.6.5.5]
DNM1 (106737069): dynamin 1 [K01528; EC 3.6.5.5]
CTNNB1 (102573542): catenin beta 1 [K02105]
PIK3R2 (102567863): phosphoinositide-3-kinase regulatory subunit 2 [K02649]
PIK3R1 (102570922): phosphoinositide-3-kinase regulatory subunit 1 [K02649]
PIK3R3 (106737141): phosphoinositide-3-kinase regulatory subunit 3 [K02649]
RAC1 (102576455): ras-related C3 botulinum toxin substrate 1 (rho family, small GTP binding protein Rac1) [K04392]
CDC42 (102558748): cell division cycle 42 [K04393]
CRKL (102557881): CRK like proto-oncogene, adaptor protein [K04438]
CRK (102559298): CRK proto-oncogene, adaptor protein [K04438]
102560127: transforming protein RhoA-like [K04513]
RHOA (102563558): ras homolog family member A [K04513]
CLTA (102563361): clathrin light chain A [K04644]
CLTB (102563380): clathrin light chain B [K04645]
CLTC (102570092): clathrin heavy chain [K04646]
CLTCL1 (102573001): clathrin heavy chain like 1 [K04646]
CBL (106737050): Cbl proto-oncogene [K04707; EC 2.3.2.27]
MET (102568767): MET proto-oncogene, receptor tyrosine kinase [K05099; EC 2.7.10.1]
102576711: B-cadherin-like [K05689]
CDH1 (106737158): cadherin 1 [K05689]
CTNNA2 (102559909): catenin alpha 2 [K05691]
CTNNA1 (102564663): catenin alpha 1 [K05691]
CTNNA3 (106738147): catenin alpha-3-like [K05691]
102561800: actin, cytoplasmic type 5 [K05692]
ACTG1 (102565683): actin, cytoplasmic 2 [K05692]
102568338: actin, cytoplasmic type 5 [K05692]
ACTB (102568693): actin beta [K05692]
ACTBL2 (102571385): actin, beta like 2 [K05692]
VCL (102569963): vinculin [K05700]
SRC (102567804): SRC proto-oncogene, non-receptor tyrosine kinase [K05704; EC 2.7.10.2]
FN1 (102569824): fibronectin 1 [K05717]
ITGB1 (102575802): integrin subunit beta 1 [K05719]
PTK2 (106736955): protein tyrosine kinase 2 [K05725; EC 2.7.10.2]
BCAR1 (102565268): BCAR1, Cas family scaffolding protein [K05726]
WASF2 (102574052): WAS protein family member 2 [K05748]
WASF1 (102567234): WAS protein family member 1 [K05753]
ARPC5L (102569952): actin related protein 2/3 complex subunit 5 like [K05754]
ARPC5 (102576591): actin related protein 2/3 complex subunit 5 [K05754]
ARPC3 (102563136): actin related protein 2/3 complex subunit 3 [K05756]
ARPC1B (102559732): actin related protein 2/3 complex subunit 1B [K05757]
ARPC1A (102571140): actin related protein 2/3 complex subunit 1A [K05757]
ARPC2 (102574658): actin related protein 2/3 complex subunit 2 [K05758]
PXN (102559351): paxillin [K05760]
GOLGB1 (102567826): src substrate protein p85 [K06106]
CTTN (102571437): cortactin [K06106]
ILK (102559647): integrin-linked kinase [K06272; EC 2.7.11.1]
CAV1 (102564658): caveolin 1 [K06278]
SHC1 (106737253): SHC adaptor protein 1 [K06279]
ITGA5 (102563393): integrin subunit alpha 5 [K06484]
102569367: rho-related GTP-binding protein RhoG [K07863]
RHOG (106737282): ras homolog family member G [K07863]
GAB1 (102574158): GRB2 associated binding protein 1 [K09593]
ELMO1 (106737051): engulfment and cell motility protein 1 [K12366]
CAV2 (102564889): caveolin 2 [K12958]
CAV3 (102560790): caveolin 3 [K12959]
DOCK1 (102571995): dedicator of cytokinesis 1 [K13708]
MAD2L2 (102558307): MAD2 mitotic arrest deficient-like 2 (yeast) [K13728]
ARHGAP10 (102574858): Rho GTPase activating protein 10 [K13736]
CD2AP (102571093): CD2 associated protein [K13738]
ARHGEF26 (102573327): Rho guanine nucleotide exchange factor 26 [K13744]
SEPTIN3 (102561291): septin 3 [K16938]
SEPTIN12 (102570233): septin 12 [K16938]
SEPTIN9 (102573345): septin 9 [K16938]
SEPTIN8 (102560380): septin 8 [K16939]
SEPT11 (102562771): septin-11 [K16939]
SEPTIN6 (102563785): septin 6 [K16939]
102574601: septin-2 [K16942]
SEPTIN2 (106737131): septin 2 [K16942]
ACTR2 (102574273): ARP2 actin related protein 2 homolog [K17260]
SHC2 (102565747): SHC adaptor protein 2 [K17447]
SHC3 (102574737): SHC adaptor protein 3 [K17448]
SHC4 (102568049): SHC adaptor protein 4 [K17449]
ACTR3B (102564093): ARP3 actin related protein 3 homolog B [K18584]
ACTR3 (106736653): ARP3 actin related protein 3 homolog [K18584]
ELMO2 (102563284): engulfment and cell motility protein 2 [K18985]
ELMO3 (106737041): engulfment and cell motility protein 3 [K19241]
DNM2 (102572795): dynamin 2 [K23484; EC 3.6.5.5]
WASL (102573657): Wiskott-Aldrich syndrome like [K23612]

The pathway described above: Bacterial invasion of epithelial cells - Alligator mississippiensis (American alligator)
KEGG pathway amj05100
Class: Human Diseases > Infectious disease: bacterial

Many pathogenic bacteria can invade phagocytic and non-phagocytic cells and colonize them intracellularly, then become disseminated to other cells. Invasive bacteria induce their own uptake by non-phagocytic host cells (e.g. epithelial cells) using two mechanisms referred to as zipper model and trigger model. Listeria, Staphylococcus, Streptococcus, and Yersinia are examples of bacteria that enter using the zipper model. These bacteria express proteins on their surfaces that interact with cellular receptors, initiating signalling cascades that result in close apposition of the cellular membrane around the entering bacteria. Shigella and Salmonella are the examples of bacteria entering cells using the trigger model. These bacteria use type III secretion systems to inject protein effectors that interact with the actin cytoskeleton.
